Predicted complex ARL8B-RAB5A-RAB6A-RAB7A
Organism: Homo sapiens
Complex Portal accession: CPX-11027

Components:
1. RAB5A (Ras-related protein Rab-5A, UniProt P20339)
2. RAB6A (Ras-related protein Rab-6A, UniProt P20340)
3. RAB7A (Ras-related protein Rab-7a, UniProt P51149)
4. ARL8B (ADP-ribosylation factor-like protein 8B, UniProt Q9NVJ2)

hu.MAP: huMAP3_08503.1
Evidence: machine learning method evidence used in automatic assertion (ECO:0008004)